A KEGG organism pathway
Organism: Citrobacter rodentium (Prokaryotes > Bacteria > Enterobacteria > Citrobacter)
Derived from the reference map by orthology, which does not show that the pathway is active here.

[Interactions and regulation (reference wiring, genes placed by orthology)]
  ptsI activates ptsH/ROD_31601 [ptsH] by phosphorylation.
  ptsH/ROD_31601 [ptsH] activates the complex of crr + ptsG, nagE, the complex of malX + crr, murP, the complex of ascF + crr, the complex of treB + crr, crr, the complex of chbC/ROD_37181 [celB]/ROD_41171 [celB] + chbB/ROD_41181 [celA] + chbA/ROD_37191 [celC]/ROD_41151 [celC], mtlA, the complex of manZ + manY/ROD_00291 [manY] + manX/ROD_00311 [manXa]/ROD_38571 [manXa], the complex of srlE + srlB/ROD_50571 [srlB] + srlA, the complex of gatB/ROD_31561 [gatB] + gatC/ROD_31571 [gatC] + gatA/ROD_31551 [gatA], the complex of ulaA group (ulaA, ROD_08671 [ulaA], ROD_09671 [ulaA], ROD_27031 [ulaA]) + ulaC/ROD_27051 [ulaC] + ulaB group (ulaB, ROD_08681 [ulaB], ROD_09681 [ulaB], ROD_27041 [ulaB]) and the complex of ROD_38611 [gfrD]/ROD_48541 [gfrD] + agaW/ROD_38601 [gfrC] + ROD_48521 [gfrB] + ROD_48511 [gfrA] by phosphorylation.
  The complex of crr + ptsG is linked to D-Glucose 6-phosphate (relation type not given).
  The complex of manZ + manY/ROD_00291 [manY] + manX/ROD_00311 [manXa]/ROD_38571 [manXa] is linked to D-Mannose 6-phosphate (relation type not given).
  nagE is linked to N-Acetyl-D-glucosamine 6-phosphate (relation type not given).
  The complex of malX + crr is linked to Maltose 6'-phosphate/D-Glucose 6-phosphate (relation type not given).
  The complex of ROD_38611 [gfrD]/ROD_48541 [gfrD] + agaW/ROD_38601 [gfrC] + ROD_48521 [gfrB] + ROD_48511 [gfrA] is linked to Fructoselysine 6-phosphate/Glucoselysine-6-phosphate (relation type not given).
  murP is linked to Sucrose 6-phosphate (relation type not given).
  The complex of ascF + crr is linked to Arbutin 6-phosphate/Salicin 6-phosphate/6-Phospho-beta-D-glucosyl-(1,4)-D-glucose (relation type not given).
  crr is linked to N-Acetylmuramic acid 6-phosphate (relation type not given).
  The complex of treB + crr is linked to alpha,alpha'-Trehalose 6-phosphate (relation type not given).
  The complex of gatB/ROD_31561 [gatB] + gatC/ROD_31571 [gatC] + gatA/ROD_31551 [gatA] is linked to Galactitol 1-phosphate (relation type not given).
  The complex of srlE + srlB/ROD_50571 [srlB] + srlA is linked to Sorbitol 6-phosphate (relation type not given).
  mtlA is linked to D-Mannitol 1-phosphate (relation type not given).
  The complex of ulaA group + ulaC/ROD_27051 [ulaC] + ulaB group is linked to L-Ascorbate 6-phosphate (relation type not given).
  The complex of chbC/ROD_37181 [celB]/ROD_41171 [celB] + chbB/ROD_41181 [celA] + chbA/ROD_37191 [celC]/ROD_41151 [celC] is linked to N,N'-Diacetylchitobiose 6'-phosphate/6-Phospho-beta-D-glucosyl-(1,4)-D-glucose (relation type not given).
  ptsI activates fruB/ptsH/ROD_31601 [ptsH] by phosphorylation.
  fruB/ptsH/ROD_31601 [ptsH] activates fruA by phosphorylation.
  D-Glucose is linked to the complex of crr + ptsG (relation type not given).
  D-Mannose is linked to the complex of manZ + manY/ROD_00291 [manY] + manX/ROD_00311 [manXa]/ROD_38571 [manXa] (relation type not given).
  fruK is linked to beta-D-Fructose 1,6-bisphosphate (relation type not given).
  N-Acetyl-D-glucosamine is linked to nagE (relation type not given).
  Maltose/D-Glucose is linked to the complex of malX + crr (relation type not given).
  Fructoselysine/Glucoselysine is linked to the complex of ROD_38611 [gfrD]/ROD_48541 [gfrD] + agaW/ROD_38601 [gfrC] + ROD_48521 [gfrB] + ROD_48511 [gfrA] (relation type not given).
  ptsP activates ptsO by phosphorylation.
  ptsO activates ptsN by phosphorylation.
  Sucrose is linked to murP (relation type not given).
  Arbutin/Salicin/Cellobiose is linked to the complex of ascF + crr (relation type not given).
  Nitrogen is linked to ptsN (relation type not given).
  alpha,alpha-Trehalose is linked to the complex of treB + crr (relation type not given).
  N-Acetylmuramate is linked to crr (relation type not given).
  D-Sorbitol is linked to the complex of srlE + srlB/ROD_50571 [srlB] + srlA (relation type not given).
  Galactitol is linked to the complex of gatB/ROD_31561 [gatB] + gatC/ROD_31571 [gatC] + gatA/ROD_31551 [gatA] (relation type not given).
  Mannitol is linked to mtlA (relation type not given).
  Ascorbate is linked to the complex of ulaA group + ulaC/ROD_27051 [ulaC] + ulaB group (relation type not given).
  Cellobiose/Chitobiose is linked to the complex of chbC/ROD_37181 [celB]/ROD_41171 [celB] + chbB/ROD_41181 [celA] + chbA/ROD_37191 [celC]/ROD_41151 [celC] (relation type not given).

[Genes]
  ptsI (ROD_23751): phosphoenolpyruvate-protein phosphotransferase [K08483; EC 2.7.3.9]
  ptsH (ROD_23741): phosphocarrier protein HPr [K02784]
  ROD_31601: putative PTS system phosphocarrier protein [K02784]
  crr (ROD_23761): glucose-specific PTS system EIIA component [K02777; EC 2.7.1.-]
  ptsG (ROD_11631): glucose-specific PTS system IIBC component [K02779; EC 2.7.1.199]
  nagE (ROD_06811): N-acetylglucosamine-specific PTS system EIICBA components [K02804; EC 2.7.1.193]
  malX (ROD_14481): maltose and glucose-specific PTS system, EIICB component [K02791; EC 2.7.1.199, 2.7.1.208]
  murP (ROD_25051): N-acetylmuramic acid-specific PTS system EIIBC component [K02810; EC 2.7.1.211]
  ascF (ROD_30991): arbutin-, cellobiose-, and salicin-specific PTS system EIIBC component [K02753; EC 2.7.1.-]
  glvC (ROD_40441): PTS system EIIBC component [K02750; EC 2.7.1.208, 2.7.1.-]
  treB (ROD_33111): trehalose-specific PTS system EIIBC component [K02819; EC 2.7.1.201]
  mtlA (ROD_42221): mannitol-specific PTS system EIICBA component [K02800; EC 2.7.1.197]
  chbA (ROD_13201): N,N'-diacetylchitobiose-specific PTS system, EIIA component [K02759; EC 2.7.1.196, 2.7.1.205]
  ROD_37191: PTS system, cellobiose-specific IIa component [K02759; EC 2.7.1.196, 2.7.1.205]
  ROD_41151: putative PTS system protein, component IIA [K02759; EC 2.7.1.196, 2.7.1.205]
  chbB (ROD_13181): N,N'-diacetylchitobiose-specific PTS syetem, EIIB component [K02760; EC 2.7.1.196, 2.7.1.205]
  ROD_41181: PTS system, cellobiose-specific IIb component [K02760; EC 2.7.1.196, 2.7.1.205]
  chbC (ROD_07481): N,N'-diacetylchitobiose permease IIC component (PTS system N,N'-diacetylchitobiose-specific EIIC component) [K02761]
  chbC (ROD_13191): N,N'-diacetylchitobiose-specific PTS system, EIIC component [K02761]
  ROD_37181: PTS system, cellobiose-specific IIc component [K02761]
  ROD_41171: putative PTS system protein, component EIIc [K02761]
  ROD_00311: putative PTS system protein [K02793; EC 2.7.1.191]
  ROD_38571: Putative PTS system transport protein [K02793; EC 2.7.1.191]
  manX (ROD_18551): mannose-specific PTS system EIIAB component [K02794; EC 2.7.1.191]
  ROD_00291: putative PTS system protein [K02795]
  manY (ROD_18561): mannose-specific PTS system EIIC component [K02795]
  manZ (ROD_18571): mannose-specific PTS system EIID component [K02796]
  ROD_48511: PTS transport system, IIA component [K19506; EC 2.7.1.-]
  ROD_48521: PTS transport system, IIB component [K19507; EC 2.7.1.-]
  ROD_38601: putative PTS system, sorbose-specific IIC component [K19508]
  agaW (ROD_48531): N-acetylgalactosamine-specific PTS system EIIC component 2 [K19508]
  ROD_38611: putative PTS system, sorbose-specific IID component [K19509]
  ROD_48541: PTS transport system, IID component [K19509]
  srlB (ROD_31101): glucitol/sorbitol-specific PTS system EIIA component [K02781; EC 2.7.1.198]
  ROD_50571: putative PTS system, IIa component [K02781; EC 2.7.1.198]
  srlE (ROD_31111): glucitol/sorbitol-specific PTS system EIIB component [K02782; EC 2.7.1.198]
  srlA (ROD_31121): glucitol/sorbitol-specific PTS system EIIC component [K02783]
  ROD_31551: PTS system EIIA component [K02773; EC 2.7.1.200]
  gatA (ROD_47491): component IIA of galactitol-specific phosphotransferase system [K02773; EC 2.7.1.200]
  ROD_31561: PTS system EIIB component [K02774; EC 2.7.1.200]
  gatB (ROD_47481): component IIB of galactitol-specific phosphotransferase system [K02774; EC 2.7.1.200]
  ROD_31571: PTS system EIIC component [K02775]
  gatC (ROD_47471): component IIC of galactitol-specific phosphotransferase system [K02775]
  ROD_27051: PTS system EIIA component [K02821; EC 2.7.1.194]
  ulaC (ROD_32491): ascorbate-specific PTS system EIIA component [K02821; EC 2.7.1.194]
  ROD_08681: putative phosphotransferase enzyme II, B component [K02822; EC 2.7.1.194]
  ROD_09681: conserved hypothetical protein [K02822; EC 2.7.1.194]
  ROD_27041: PTS system EIIB component [K02822; EC 2.7.1.194]
  ulaB (ROD_32481): ascorbate-specific PTS system EIIB component [K02822; EC 2.7.1.194]
  ROD_08671: possible transport protein [K03475]
  ROD_09671: putative membrane protein [K03475]
  ROD_27031: PTS system EIIC component [K03475]
  ulaA (ROD_32471): ascorbate-specific PTS system EIIC component [K03475]
  fruB (ROD_22961): multiphosphoryl transfer protein [includes: phosphocarrier protein Hpr; fructose-specific PTS system EIIA component] [K11183; EC 2.7.1.202]
  fruA (ROD_22941): fructose-specific PTS system EIIBC component [K02770; EC 2.7.1.202]
  fruK (ROD_22951): 1-phosphofructokinase [K00882; EC 2.7.1.56]
  ptsP (ROD_28711): phosphoenolpyruvate-protein phosphotransferase (PTS system, enzyme I) [K08484; EC 2.7.3.9]
  ptsO (ROD_46141): phosphocarrier protein [K08485]
  ptsN (ROD_46161): nitrogen regulatory protein includes PTS system EIIA component] [K02806; EC 2.7.1.-]

This pathway is Phosphotransferase system (PTS) - Citrobacter rodentium.
KEGG pathway cro02060
Class: Environmental Information Processing > Membrane transport

The phosphoenolpyruvate (PEP)-dependent phosphotransferase system (PTS) is a major mechanism used by bacteria for uptake of carbohydrates, particularly hexoses, hexitols, and disaccharides, where the source of energy is from PEP. The PTS consists of two general components, enzyme I (EI) and histidine phosphocarrier protein (HPr), and of membrane-bound sugar specific permeases (enzymes II). Each enzyme II (EII) complex consists of one or two hydrophobic integral membrane domains (domains C and D) and two hydrophilic domains (domains A and B). EII complexes may exist as distinct proteins or as a single multidomain protein. The PTS catalyzes the uptake of carbohydrates and their conversion into their respective phosphoesters during transport. There are four successive phosphoryl transfers in the PTS. Initial autophosphorylation of EI, using PEP as a substrate, is followed by transfer of the phosphoryl group from EI to HPr. EIIA catalyzes the self-phosphoryl transfer from HPr after which the phosphoryl group is transferred to histidine or cysteine residues of EIIB. The sugar is transported through the membrane-bound EIIC and is phosphorylated by the appropriate sugar-specific EIIB.
